MAPK6/MAPK4 signaling

Organism: Caenorhabditis elegans
Source: Reactome R-CEL-5687128

Inferred computationally, by protein orthology, from the curated human pathway; names of forms and residue numbers follow that pathway's proteins.

Parent pathway: MAPK family signaling cascades

Evidence (PubMed): 12808096, 17161475, 22505454, 15226418, 18248330, 17947239, 20849292, 21177870, 21329875, 18644862, 18720373, 19166925, 22800433, 18593949, 21372320

Steps (the source gives no order; links and order are inferred where one step's product is used by another):

Step 1. Autophosphorylation of PAK1,2,3
Inputs: CDC42:GTP,RAC1:GTP:PAK1,PAK2,PAK3 [plasma membrane] + 2 ATP [cytosol]
Outputs: 2 ADP [cytosol] + p-S,T-PAK1,2,3 [cytosol] + 3 Active RAC1/CDC42 [plasma membrane]
Enzyme or catalyst: CDC42:GTP,RAC1:GTP:PAK1,PAK2,PAK3 [plasma membrane], protein serine/threonine kinase activity (EC 2.7.11.-)
Where:
  CDC42:GTP,RAC1:GTP:PAK1,PAK2,PAK3 = any of RAC1:GTP,CDC42:GTP:PAK1, CDC42:GTP,RAC1:GTP:PAK2, CDC42:GTP,RAC1:GTP:PAK3
  RAC1:GTP,CDC42:GTP:PAK1 = complex of Homologues of PAK1, Active RAC1/CDC42
  Homologues of PAK1 = any of PAK1 (max-2), PAK1 (pak-1)
  Active RAC1/CDC42 = any of CDC42:GTP, RAC1:GTP
  CDC42:GTP = complex of CDC42 (cdc-42), GTP
  RAC1:GTP = complex of GTP, RAC1 (ced-10)
  CDC42:GTP,RAC1:GTP:PAK2 = complex of Homologues of PAK2, Active RAC1/CDC42
  Homologues of PAK2 = any of PAK2 (max-2), PAK2 (pak-1)
  CDC42:GTP,RAC1:GTP:PAK3 = complex of PAK3 (pak-1), Active RAC1/CDC42
  p-S,T-PAK1,2,3 = any of Homologues of p-S144,T423-PAK1, Homologues of p-S141,T402-PAK2, p-S154,T436-PAK3 (pak-1)
  Homologues of p-S144,T423-PAK1 = any of p-S144,T423-PAK1 (max-2), p-S144,T423-PAK1 (pak-1)
  p-S144,T423-PAK1 (max-2): with O-phospho-L-serine at 144, O-phospho-L-threonine at 423
  p-S144,T423-PAK1 (pak-1): with O-phospho-L-serine at 144, O-phospho-L-threonine at 423
  Homologues of p-S141,T402-PAK2 = any of p-S141,T402-PAK2 (max-2), p-S141,T402-PAK2 (pak-1)
  p-S141,T402-PAK2 (max-2): with O-phospho-L-serine at 141, O-phospho-L-threonine at 402
  p-S141,T402-PAK2 (pak-1): with O-phospho-L-serine at 141, O-phospho-L-threonine at 402
  p-S154,T436-PAK3 (pak-1): with O-phospho-L-serine at 154, O-phospho-L-threonine at 436
Evidence (PubMed): 11804587, 16204230, 10975528, 11278486, 21098037
Follows, from another pathway: RAC1 and CDC42 activate PAK1 (in Regulation of actin dynamics for phagocytic cup formation); RAC1 and CDC42 activate PAK2 (in RHO GTPases activate PAKs); RAC1 and CDC42 activate PAK3 (in RHO GTPases activate PAKs)
Leads to: step 2
Leads on, in another pathway, to: FLNA binds PAK1 (in RHO GTPases activate PAKs)

Step 2. Activation of PAKs by RAC1 and CDC42
Inputs: PAK1,2,3 dimer [cytosol] + Active RAC1/CDC42 [plasma membrane]
Outputs: PAK1,2,3 [cytosol] + PAK1,2,3:CDC42:GTP, RAC1:GTP [plasma membrane]
Where:
  PAK1,2,3 dimer = any of PAK1 dimer, PAK2 dimer, PAK3 dimer
  PAK1 dimer = complex of 2 Homologues of PAK1
  PAK2 dimer = complex of 2 Homologues of PAK2
  PAK3 dimer = complex of 2 PAK3 (pak-1)
  PAK1,2,3 = any of Homologues of PAK1, Homologues of PAK2, PAK3 (pak-1)
  PAK1,2,3:CDC42:GTP, RAC1:GTP = complex of PAK1,2,3, Active RAC1/CDC42
Evidence (PubMed): 11804587, 19513348, 9535855, 8107774, 10975528, 7559638, 10470034
Follows, from another pathway: Activation of Cdc42 (in DCC mediated attractive signaling); Activation of Rac1 (in DCC mediated attractive signaling); Activation of RAC1 by the PXN:CRK complex (in PTK6 Regulates RHO GTPases, RAS GTPase and MAP kinases)

Step 3. p-S215 FOXO3 translocates to the nucleus
Inputs: phospho-daf-16(2-673) {O-phospho-L-serine at 215} [cytosol]
Outputs: phospho-daf-16(2-673) {O-phospho-L-serine at 215} [nucleoplasm]
Evidence (PubMed): 21329875, 21329882, 22800433

Members (5): cdc-42, ced-10, daf-16, max-2, pak-1